Clusters of the STRING functional association network
Organism: Coffea canephora
Each line gives the genes, then the name.

A0A068TM40, A0A068TM66, A0A068TMQ9, A0A068TNF0, A0A068TNK4, A0A068TPC5, A0A068TPS5, A0A068TPS8, A0A068TQE7, A0A068TQY9, A0A068TR54, A0A068TRE2, A0A068TU50, A0A068TUE9, A0A068TUN5, A0A068U092, A0A068U1B5, A0A068U230, A0A068U5S5, A0A068U5V5, A0A068U6B2, A0A068U8M1, A0A068U8S9, A0A068U8U1, A0A068UAN7, A0A068UAQ7, A0A068UBD1, A0A068UC55, A0A068UDN0, A0A068UE32, A0A068UJG3, A0A068UPH2, A0A068UR64, A0A068UUG8, A0A068UXL2, A0A068UY13, A0A068UZ27, A0A068UZL9, A0A068V0G2, A0A068V0I9, A0A068V172, A0A068V1D2, A0A068V3B6, A0A068V416, A0A068V4G4, A0A068V5V8, A0A068V900, A0A068VC18, A0A068VCR8, A0A068VCS2, A0A068VDX3, A0A068VE07, A0A068VEH3, A0A068VG82, A0A068VGW7, A0A068VH23, A0A068VI39, A0A068VLX5, A0A068VMD8 -> Ribosomal protein, and Ribosomal small subunit assembly
A0A068TM66, A0A068TMQ9, A0A068TNK4, A0A068TPC5, A0A068TPS5, A0A068TQE7, A0A068TQY9, A0A068TR54, A0A068TU50, A0A068TUE9, A0A068U092, A0A068U230, A0A068U5V5, A0A068U6B2, A0A068U8M1, A0A068U8U1, A0A068UAN7, A0A068UAQ7, A0A068UBD1, A0A068UC55, A0A068UDN0, A0A068UE32, A0A068UJG3, A0A068UPH2, A0A068UR64, A0A068UXL2, A0A068UY13, A0A068UZ27, A0A068UZL9, A0A068V0G2, A0A068V0I9, A0A068V1D2, A0A068V416, A0A068V4G4, A0A068V5V8, A0A068V900, A0A068VC18, A0A068VCR8, A0A068VDX3, A0A068VE07, A0A068VEH3, A0A068VGW7, A0A068VH23, A0A068VI39, A0A068VLX5 -> Cytosolic ribosome
A0A068TM66, A0A068TMQ9, A0A068TNK4, A0A068TPC5, A0A068TPS5, A0A068TQE7, A0A068TQY9, A0A068TR54, A0A068TU50, A0A068TUE9, A0A068U092, A0A068U230, A0A068U6B2, A0A068U8M1, A0A068UBD1, A0A068UC55, A0A068UDN0, A0A068UE32, A0A068UJG3, A0A068UPH2, A0A068UR64, A0A068UXL2, A0A068UY13, A0A068UZ27, A0A068UZL9, A0A068V0G2, A0A068V0I9, A0A068V1D2, A0A068V416, A0A068V4G4, A0A068V5V8, A0A068V900, A0A068VC18, A0A068VCR8, A0A068VDX3, A0A068VE07, A0A068VEH3, A0A068VGW7, A0A068VH23, A0A068VI39 -> Ribosomal protein, and Polysomal ribosome
A0A068TM66, A0A068TMQ9, A0A068TNK4, A0A068TPC5, A0A068TPS5, A0A068TQE7, A0A068TQY9, A0A068TR54, A0A068TU50, A0A068TUE9, A0A068U092, A0A068U230, A0A068U6B2, A0A068U8M1, A0A068UC55, A0A068UDN0, A0A068UE32, A0A068UJG3, A0A068UPH2, A0A068UR64, A0A068UXL2, A0A068UZ27, A0A068UZL9, A0A068V1D2, A0A068V416, A0A068V4G4, A0A068V5V8, A0A068V900, A0A068VC18, A0A068VCR8, A0A068VDX3, A0A068VE07, A0A068VEH3, A0A068VGW7, A0A068VH23 -> Ribosomal protein, and Polysomal ribosome
A0A068TM66, A0A068TMQ9, A0A068TPC5, A0A068TQE7, A0A068TQY9, A0A068TR54, A0A068TU50, A0A068TUE9, A0A068U092, A0A068U230, A0A068U6B2, A0A068U8M1, A0A068UDN0, A0A068UE32, A0A068UPH2, A0A068UR64, A0A068UXL2, A0A068UZ27, A0A068UZL9, A0A068V1D2, A0A068V416, A0A068V4G4, A0A068V5V8, A0A068VC18, A0A068VCR8, A0A068VDX3, A0A068VE07, A0A068VEH3, A0A068VGW7, A0A068VH23 -> Cytosolic small ribosomal subunit, and Cytosolic large ribosomal subunit
A0A068TM66, A0A068TMQ9, A0A068TQE7, A0A068TR54, A0A068TU50, A0A068U092, A0A068U230, A0A068U6B2, A0A068UDN0, A0A068UPH2, A0A068UR64, A0A068UZ27, A0A068V1D2, A0A068V416, A0A068V4G4, A0A068V5V8, A0A068VDX3, A0A068VEH3, A0A068VGW7, A0A068VH23 -> Ribosomal protein, and Ribosomal protein L30e
A0A068TM66, A0A068TMQ9, A0A068TQE7, A0A068TR54, A0A068TU50, A0A068U230, A0A068U6B2, A0A068UDN0, A0A068UPH2, A0A068UZ27, A0A068V1D2, A0A068V416, A0A068V4G4, A0A068VEH3, A0A068VGW7 -> Ribosomal protein, and Ribosomal protein L30e
A0A068TM66, A0A068TQE7, A0A068TU50, A0A068U6B2, A0A068UDN0, A0A068V1D2, A0A068V416, A0A068V4G4 -> Mixed, incl. Ribosomal protein L1, conserved site, and Ribosomal protein S2
A0A068TUE9, A0A068UE32, A0A068UZL9, A0A068VCR8, A0A068VE07 -> Mixed, incl. Ribosomal S17, and Ribosomal protein S10
A0A068TM40, A0A068TNF0, A0A068TPS8, A0A068TUN5, A0A068U1B5, A0A068U8S9, A0A068V172, A0A068V3B6, A0A068VCS2, A0A068VG82 -> Cytosolic small ribosomal subunit
A0A068TNF0, A0A068TUN5, A0A068U1B5, A0A068U8S9, A0A068VCS2 -> Mixed, incl. Ribosomal_S19e, and Ribosomal protein S28e
A0A068TNB1, A0A068TPS9, A0A068TVQ9, A0A068U0I0, A0A068U3W4, A0A068U5E2, A0A068UK35, A0A068URK8, A0A068V0B7, A0A068V4Z9, A0A068V5T6, A0A068V674, A0A068V6I2, A0A068V772, A0A068V8Z8, A0A068VBT7, A0A068VCZ6, A0A068VFG8, A0A068VIQ8, A0A068VJW4 -> Cytosolic large ribosomal subunit
A0A068TNB1, A0A068TPS9, A0A068U0I0, A0A068U3W4, A0A068U5E2, A0A068UK35, A0A068URK8, A0A068V0B7, A0A068V5T6, A0A068V674, A0A068V8Z8, A0A068VBT7, A0A068VCZ6, A0A068VIQ8, A0A068VJW4 -> Cytosolic large ribosomal subunit
A0A068TNB1, A0A068TPS9, A0A068U5E2, A0A068UK35, A0A068URK8, A0A068V5T6, A0A068V8Z8, A0A068VBT7, A0A068VCZ6, A0A068VJW4 -> Mixed, incl. Translation protein SH3-like domain superfamily, and Ribosomal L28e/Mak16
A0A068TPS9, A0A068U5E2, A0A068V5T6, A0A068VBT7, A0A068VJW4 -> Mixed, incl. Ribosomal L28e/Mak16, and Ribosomal protein L30e
A0A068TNC4, A0A068TRN2, A0A068TS68, A0A068TT91, A0A068TT96, A0A068U1L6, A0A068U3L8, A0A068U5Z7, A0A068U618, A0A068UCE7, A0A068UL09, A0A068V0W7, A0A068V7P3, A0A068V849, A0A068V8W1, A0A068V999, A0A068VBY3, A0A068VIM8, A0A068VJ49, A0A068VJD6 -> Cytosolic small ribosomal subunit, and Ribosomal S17
A0A068TNC4, A0A068TRN2, A0A068TS68, A0A068TT96, A0A068U1L6, A0A068U3L8, A0A068U5Z7, A0A068UCE7, A0A068UL09, A0A068V0W7, A0A068V7P3, A0A068V8W1, A0A068V999, A0A068VIM8, A0A068VJD6 -> Cytosolic small ribosomal subunit, and Ribosomal S17
A0A068TRN2, A0A068TS68, A0A068TT96, A0A068U1L6, A0A068U3L8, A0A068UCE7, A0A068UL09, A0A068V0W7, A0A068VIM8, A0A068VJD6 -> Mixed, incl. Ribosomal S17, and Ribosomal protein S6e
A0A068TS68, A0A068TT96, A0A068U1L6, A0A068V0W7, A0A068VIM8 -> Mixed, incl. Ribosomal S17, and Ribosomal protein S6e
A0A068TNN8, A0A068TT66, A0A068U6J8, A0A068UCK3, A0A068UDW7, A0A068UYJ5, A0A068V006, A0A068V047, A0A068V1S5, A0A068V3V0, A0A068V676, A0A068VCK3, A0A068VEP0, A0A068VGL1, A0A068VM07 -> Ribosomal protein L12/P1/P2 family, and Cytosolic large ribosomal subunit
A0A068TNN8, A0A068TT66, A0A068U6J8, A0A068UCK3, A0A068UDW7, A0A068V006, A0A068V047, A0A068V1S5, A0A068VCK3, A0A068VEP0 -> Mixed, incl. Ribosomal protein L10e, and Ribosomal protein L2, C-terminal
A0A068TNN8, A0A068U6J8, A0A068UCK3, A0A068UDW7, A0A068VEP0 -> Mixed, incl. Ribosomal protein L2, C-terminal, and Ribosomal protein L3, archaeal/eukaryotic type
A0A068U696, A0A068U7F2, A0A068UCE9, A0A068UEY8, A0A068UFR5, A0A068UJ45, A0A068UPW3, A0A068VBD7, A0A068VIW6, A0A068VMD7 -> Mixed, incl. NOP protein chaperone 1, and Response to benzoic acid
A0A068TTD2, A0A068TXG3, A0A068U9I5, A0A068UHA8, A0A068UM79, A0A068UZT6, A0A068V0T4, A0A068V7R5, A0A068V9F4, A0A068VLI2 -> Mixed, incl. 30S ribosomal protein S17, and U11-48K-like CHHC zinc finger
A0A068UM79, A0A068UZT6, A0A068V0T4, A0A068V7R5, A0A068V9F4 -> Mixed, incl. 30S ribosomal protein S17, and AtC3H46-like, RNA recognition motif
A0A068U7F2, A0A068UFR5, A0A068UJ45, A0A068VBD7, A0A068VMD7 -> Mixed, incl. Response to benzoic acid, and Cortical actin cytoskeleton
A0A068U3R2, A0A068UM67, A0A068UMN8, A0A068UWI3, A0A068UWU3, A0A068VBS5, A0A068VC39, A0A068VFN7, A0A068VFP8, A0A068VLN8 -> Mixed, incl. Ribosomal protein L34e, conserved site, and Ribosomal protein L37ae
A0A068U3R2, A0A068UM67, A0A068UMN8, A0A068UWI3, A0A068VFP8 -> Mixed, incl. Ribosomal protein L34e, conserved site, and Ribosomal protein L37ae
A0A068UFH5, A0A068UX92, A0A068UZJ2, A0A068V9R7, A0A068VLX2 -> Mixed, incl. Ribosomal protein L19, eukaryotic, and Ribosomal protein P2
A0A068TVB7, A0A068UDV4, A0A068VFD1, A0A068VFF3, A0A068VM04 -> Mixed, incl. Ribosomal protein P2, and Acid phosphatase, plant
A0A068TQE1, A0A068TRC3, A0A068UQ51, A0A068UT16, A0A068V9P5, A0A068VJB5 -> EF-1 guanine nucleotide exchange domain, and Translationally controlled tumour protein
A0A068TRI8, A0A068TTA2, A0A068TUJ4, A0A068TVP0, A0A068TWA1, A0A068TWK9, A0A068U1Z5, A0A068U243, A0A068U3K8, A0A068U3S7, A0A068U5Y9, A0A068UB36, A0A068UB44, A0A068UC83, A0A068UEM0, A0A068UJP3, A0A068UKP8, A0A068UM65, A0A068UN12, A0A068US70, A0A068USI9, A0A068UUK3, A0A068UZW2, A0A068V0G8, A0A068V0W8, A0A068V1V7, A0A068V249, A0A068V6H2, A0A068V6K0, A0A068V7I6, A0A068VAK4, A0A068VDC3, A0A068VDD3, A0A068VEA4, A0A068VEW6, A0A068VGL3, A0A068VHN4, A0A068VHW4, A0A068VKT0, A0A068VLG1, A0A068VLU7, A0A068VM84 -> Translation preinitiation complex, and SUI1 domain
A0A068TRI8, A0A068TTA2, A0A068TUJ4, A0A068TVP0, A0A068TWA1, A0A068U1Z5, A0A068U243, A0A068U3K8, A0A068U5Y9, A0A068UB36, A0A068UB44, A0A068UEM0, A0A068UJP3, A0A068UKP8, A0A068UM65, A0A068UN12, A0A068US70, A0A068USI9, A0A068UUK3, A0A068UZW2, A0A068V0G8, A0A068V0W8, A0A068V1V7, A0A068V249, A0A068V6H2, A0A068V6K0, A0A068V7I6, A0A068VDC3, A0A068VDD3, A0A068VEA4, A0A068VEW6, A0A068VGL3, A0A068VHW4, A0A068VKT0, A0A068VLG1, A0A068VLU7, A0A068VM84 -> Translation preinitiation complex, and Translation initiation factor 1A (eIF-1A)
A0A068TRI8, A0A068TTA2, A0A068TUJ4, A0A068TVP0, A0A068U1Z5, A0A068U243, A0A068U3K8, A0A068U5Y9, A0A068UEM0, A0A068UJP3, A0A068UKP8, A0A068UM65, A0A068UN12, A0A068USI9, A0A068UUK3, A0A068V0G8, A0A068V0W8, A0A068V1V7, A0A068V249, A0A068V6H2, A0A068V6K0, A0A068V7I6, A0A068VDC3, A0A068VDD3, A0A068VEA4, A0A068VEW6, A0A068VGL3, A0A068VHW4, A0A068VKT0, A0A068VLG1, A0A068VLU7, A0A068VM84 -> Translation preinitiation complex, and Translation initiation factor 1A (eIF-1A)
A0A068TRI8, A0A068TTA2, A0A068TUJ4, A0A068U1Z5, A0A068U243, A0A068U3K8, A0A068U5Y9, A0A068UEM0, A0A068UKP8, A0A068UN12, A0A068USI9, A0A068UUK3, A0A068V0G8, A0A068V0W8, A0A068V1V7, A0A068V249, A0A068V6H2, A0A068V6K0, A0A068V7I6, A0A068VDC3, A0A068VEA4, A0A068VEW6, A0A068VGL3, A0A068VHW4, A0A068VKT0, A0A068VLU7, A0A068VM84 -> Translation preinitiation complex, and Formation of translation preinitiation complex
A0A068TRI8, A0A068TTA2, A0A068TUJ4, A0A068U1Z5, A0A068U3K8, A0A068U5Y9, A0A068UEM0, A0A068UKP8, A0A068UUK3, A0A068V0G8, A0A068V0W8, A0A068V1V7, A0A068V249, A0A068V6H2, A0A068V6K0, A0A068VEW6, A0A068VGL3, A0A068VHW4, A0A068VKT0, A0A068VLU7 -> Translation preinitiation complex
A0A068TTA2, A0A068U5Y9, A0A068UEM0, A0A068UKP8, A0A068V1V7, A0A068VLU7 -> Eukaryotic 43S preinitiation complex
A0A068TUJ4, A0A068U1Z5, A0A068U3K8, A0A068UUK3, A0A068V0G8, A0A068V0W8, A0A068V249, A0A068V6H2, A0A068VEW6, A0A068VKT0 -> Translation preinitiation complex
A0A068U3K8, A0A068UUK3, A0A068V249, A0A068VEW6, A0A068VKT0 -> Translation initiation factor binding, and multi-eIF complex
A0A068TQH6, A0A068TXA5, A0A068TY61, A0A068U611, A0A068U7U2, A0A068UHB9, A0A068UIH4, A0A068UPB1, A0A068V9X4, A0A068VCA2, A0A068VG22, A0A068VLY3 -> 7S RNA binding, and Signal recognition particle receptor complex
